DNA damage response > nonhomologous end-joining (NHEJ) repair > LIG4-XRCC4 ligase complex > DNA ligase component LIG4
Avicennia marina, MapMan bin assignment (PLAZA 5.0)

Identifier: 14.4.3.1
Parent bin: DNA damage response > nonhomologous end-joining (NHEJ) repair > LIG4-XRCC4 ligase complex

Genes assigned to this bin (1):
- MSTRG.5939
